Proteasome - Nocardioides coralli
KEGG pathway ncq03050
Organism: Nocardioides coralli (Prokaryotes > Bacteria > Actinomycetota > Nocardioides)
Projected from a reference pathway through KEGG orthologs, so not all of it need apply to this organism.
Class: Genetic Information Processing > Folding, sorting and degradation

Genes:
- arc (K6T13_09010): proteasome ATPase [K13527]
- prcA (K6T13_09040): proteasome subunit alpha [K03432; EC 3.4.25.1]
- prcB (K6T13_09035): proteasome subunit beta [K03433; EC 3.4.25.1]
